Organism: Streptococcus massiliensis. Proteins placed by automatic annotation (unreviewed entries).

Sub-pathway: protein N(6)-(lipoyl)lysine from lipoate
Step 1 of 2: lipoate--protein ligase (EC 6.3.1.20). Genes: lplA (NCTC13765_00352, A0A380KWI1)
  L-lysyl-[lipoyl-carrier protein] + (R)-lipoate + ATP = N(6)-[(R)-lipoyl]-L-lysyl-[lipoyl-carrier protein] + AMP + diphosphate + H(+) [RHEA:49288]

Pathway: protein lipoylation via exogenous pathway (protein modification) in Streptococcus massiliensis.
